Organism: Marinobacter adhaerens HP15. Proteins placed by automatic annotation (unreviewed entries).

Member: preQ1 synthase (EC 1.7.1.13). Genes: queF (HP15_1463, E4PKD0)
  7-aminomethyl-7-carbaguanine + 2 NADP(+) = 7-cyano-7-carbaguanine + 2 NADPH + 3 H(+) [RHEA:13409]
Member: tRNA-guanosine(34) preQ1 transglycosylase (EC 2.4.2.29). Genes: tgt (HP15_1479, E4PKE6)
  7-aminomethyl-7-carbaguanine + guanosine(34) in tRNA = 7-aminomethyl-7-carbaguanosine(34) in tRNA + guanine [RHEA:24104]
Member: S-adenosylmethionine:tRNA ribosyltransferase-isomerase (EC 2.4.99.17). Genes: queA (HP15_1478, E4PKE5)
  7-aminomethyl-7-carbaguanosine(34) in tRNA + S-adenosyl-L-methionine = epoxyqueuosine(34) in tRNA + adenine + L-methionine + 2 H(+) [RHEA:32155]
Member: epoxyqueuosine reductase (EC 1.17.99.6). Genes: queG (HP15_2505, E4PHY1)
  epoxyqueuosine(34) in tRNA + AH2 = queuosine(34) in tRNA + A + H2O [RHEA:32159]

Pathway: tRNA-queuosine biosynthesis (trna modification) in Marinobacter adhaerens HP15.
